L-cysteine biosynthesis in Primorskyibacter flagellatus

Class: Amino-acid biosynthesis. Proteins placed by automatic annotation (unreviewed entries).

Sub-pathway: L-cysteine from L-serine
Step 1 of 2: serine O-acetyltransferase (EC 2.3.1.30). Genes: SAMN06295998_101184 (A0A1W1Z338)
  L-serine + acetyl-CoA = O-acetyl-L-serine + CoA [RHEA:24560]
